Cell cycle organisation > organellar DNA replication > single-stranded DNA (ssDNA) maintenance
Eucalyptus grandis, MapMan bin assignment (PLAZA 5.0)

Identifier: 13.5.5
Parent bin: Cell cycle organisation > organellar DNA replication
Child terms with annotated genes: Cell cycle organisation > organellar DNA replication > single-stranded DNA (ssDNA) maintenance > ssDNA-binding protein (SSB) (2); Cell cycle organisation > organellar DNA replication > single-stranded DNA (ssDNA) maintenance > ssDNA-binding protein (OSB) (3)

Cell cycle organisation > organellar DNA replication > single-stranded DNA (ssDNA) maintenance > ssDNA-binding protein (SSB) (2):
LOC104414648, LOC104421330

Cell cycle organisation > organellar DNA replication > single-stranded DNA (ssDNA) maintenance > ssDNA-binding protein (OSB) (3):
- LOC104434082 (protein OSB2, chloroplastic)
- LOC104427426 (protein OSB2, chloroplastic)
- LOC104449353 (protein OSB1, mitochondrial)
